Organism: Secale cereale
Source: MapMan bin assignment (PLAZA 5.0)

Genes assigned to this bin (1):
- GWHGASIY015674

MapMan bin: RNA biosynthesis > RNA polymerase II-dependent transcription > transcription initiation > TFIIh basal transcription factor complex > core module > component SSL2/XPB
Identifier: 15.3.3.5.1.3
Parent bin: RNA biosynthesis > RNA polymerase II-dependent transcription > transcription initiation > TFIIh basal transcription factor complex > core module
